Glycoside Hydrolase family GH13 (part 4 of 4)

CAZy family.
Mechanism: Retaining a
Clan: GH-H
3D Structure Status: ( β / α ) 8 barrel
Catalytic Nucleophile/Base: Asp (experimental)
Catalytic Proton Donor: Glu (experimental)
Note: New: many members have been assigned to subfamilies as described by Stam et al. (2006) Protein Eng Des Sel. 19, 555-562 (PMID: 17085431)

α-amylase (Amy), EC 3.2.1.1 - Asterias rubens; GenBank AAO13755.1; UniProt Q8IA45; subfamily 15
maltase (BaAG2), EC 3.2.1.20 - Blastobotrys adeninivorans CBS 8244; GenBank UCK59535.1; PDB 7P01, 7P07; subfamily 40
α-amylase (bgtg-1), EC 3.2.1.1 - Blattella germanica; GenBank AAY23288.1; UniProt Q2KJQ1; subfamily 15
sucrose hydrolase (BmSUH), EC 3.2.1.48 - Bombyx mori; GenBank BAP18683.1; UniProt A0A077JI83; PDB 6LGA, 6LGB, 6LGC, 6LGD, 6LGE, 6LGF, 6LGG, 6LGH, 6LGI; subfamily 17
α-amylase (Ccam), EC 3.2.1.1 - Callosobruchus chinensis; GenBank BAB72257.1; UniProt Q5KTR5; subfamily 15
α-glucosidase (Mal2;Mal1), EC 3.2.1.20 - Candida albicans; GenBank AAA34350.2; UniProt C4YN96, Q02751; subfamily 40
isoamylase 1 (Isa1;CrISA1;Sta7), EC 3.2.1.68 - Chlamydomonas reinhardtii CC425; GenBank AAP85534.1; UniProt Q7X8Q2; PDB 4J7R, 4OKD; subfamily 11
α-amylase (CfAM), EC 3.2.1.1 - Cordyceps farinosa A0A5S8WFA8 6SAU[B]
α-amylase (Amy-CS2), EC 3.2.1.1 - Cryptococcus sp. S-2; GenBank BAA12010.1; UniProt Q92394; subfamily 1
α-glucosidase / maltase 1 (Cpm1) (binary toxin-binding), EC 3.2.1.20 - Culex pipiens; GenBank AAL05443.1; UniProt Q95WY5; subfamily 17
binary toxin receptor protein (Cqm1), EC 3.2.1.20 - Culex quinquefasciatus; GenBank ASO96882.1; UniProt A0A222C759, B0X223; PDB 6K5P; subfamily 17
sucrose α-1,2-glucosidase (CxGluc; Loc6049882), EC 3.2.1.48 - Culex quinquefasciatus JHB; GenBank XP_001866573.2; UniProt B0XAA1; subfamily 17
isoamylase (major ISA; CYME_CMI294C), EC 3.2.1.68 - Cyanidioschyzon merolae strain 10D; GenBank BAM80148.1; UniProt M1VH53; subfamily 11
isoamylase (minor ISA; CYME_CMS197C), EC 3.2.1.68 - Cyanidioschyzon merolae strain 10D; GenBank BAM82814.1; UniProt M1VBS9; subfamily 11
α-amylase (Der p 4;Derp4) (allergen), EC 3.2.1.1 - Dermatophagoides pteronyssinus; GenBank AAD38942.1; UniProt P49274, Q9Y197; subfamily 24
α-amylase, EC 3.2.1.1 - Diabrotica virgifera virgifera; GenBank AAF20998.1; UniProt Q9U406; subfamily 15
α-amylase (Amy4), EC 3.2.1.1 - Drosophila bocki A65; GenBank BAA95436.1; UniProt Q9NKZ0; subfamily 15
α-amylase (Amy3), EC 3.2.1.1 - Drosophila bocki A65; GenBank BAA95435.1; UniProt Q9NKZ1; subfamily 15
α-amylase (Amy2), EC 3.2.1.1 - Drosophila bocki A65; GenBank BAA95434.1; UniProt Q9NKZ2; subfamily 15
α-amylase (Amy1), EC 3.2.1.1 - Drosophila bocki A65; GenBank BAA95433.1; UniProt Q9NKZ3; subfamily 15
α-amylase (Amy1), EC 3.2.1.1 - Drosophila bocki A94; GenBank BAB91544.1; UniProt Q9NKZ2; subfamily 15
α-amylase (Amy2), EC 3.2.1.1 - Drosophila bocki A94; GenBank BAB91547.1; UniProt Q8N0P7; subfamily 15
α-amylase (Amy1), EC 3.2.1.1 - Drosophila bocki AO-1; GenBank BAB91546.1; UniProt Q8N0P8; subfamily 15
α-amylase (Amy2), EC 3.2.1.1 - Drosophila bocki AO-1; GenBank BAB91549.1; UniProt Q8N0P5; subfamily 15
α-amylase (Amy1), EC 3.2.1.1 - Drosophila bocki IRO2-37; GenBank BAB91545.1; UniProt Q8N0P9; subfamily 15
α-amylase (Amy2), EC 3.2.1.1 - Drosophila bocki IRO2-37; GenBank BAB91548.1; UniProt Q8N0P6; subfamily 15
α-amylase (proximal) (Amy), EC 3.2.1.1 - Drosophila erecta; GenBank BAA04582.1; UniProt Q23932; subfamily 15
α-amylase (Amy1), EC 3.2.1.1 - Drosophila kikkawai; GenBank BAB91509.1; UniProt Q8MM52; subfamily 15
α-amylase (Amy2), EC 3.2.1.1 - Drosophila kikkawai CJB202; GenBank BAB91542.1; UniProt Q8MM40; subfamily 15
α-amylase (Amy1), EC 3.2.1.1 - Drosophila kikkawai CJB216; GenBank BAB91520.1; UniProt Q8MM99; subfamily 15
α-amylase (Amy2), EC 3.2.1.1 - Drosophila kikkawai CJB216; GenBank BAB91543.1; UniProt Q8N0Q0; subfamily 15
α-amylase (Amy1), EC 3.2.1.1 - Drosophila kikkawai HNL122; GenBank BAB91514.1; UniProt Q8N0Q6; subfamily 15
α-amylase (Amy2), EC 3.2.1.1 - Drosophila kikkawai HNL122; GenBank BAB91536.1; UniProt Q8MM80; subfamily 15
α-amylase (Amy1), EC 3.2.1.1 - Drosophila kikkawai HNL124; GenBank BAB91515.1; UniProt Q8N0Q5; subfamily 15
α-amylase (Amy2), EC 3.2.1.1 - Drosophila kikkawai HNL124; GenBank BAB91537.1; UniProt Q8MM80; subfamily 15
α-amylase (Amy1), EC 3.2.1.1 - Drosophila kikkawai HNL126; GenBank BAB91516.1; UniProt Q8MM52; subfamily 15
α-amylase (Amy2), EC 3.2.1.1 - Drosophila kikkawai HNL126; GenBank BAB91538.1; UniProt Q8MM40; subfamily 15
α-amylase (Amy1), EC 3.2.1.1 - Drosophila kikkawai HNL202; GenBank BAB91517.1; UniProt Q8N0Q4; subfamily 15
α-amylase (Amy2), EC 3.2.1.1 - Drosophila kikkawai HNL202; GenBank BAB91539.1; UniProt Q8N0Q2; subfamily 15
α-amylase (Amy1), EC 3.2.1.1 - Drosophila kikkawai HYD101; GenBank BAB91518.1; UniProt Q8MLY6; subfamily 15
α-amylase (Amy2), EC 3.2.1.1 - Drosophila kikkawai HYD101; GenBank BAB91540.1; UniProt Q8N0Q1; subfamily 15
α-amylase (Amy1), EC 3.2.1.1 - Drosophila kikkawai HYD102; GenBank BAB91519.1; UniProt Q8MM99; subfamily 15
α-amylase (Amy2), EC 3.2.1.1 - Drosophila kikkawai HYD102; GenBank BAB91541.1; UniProt Q8MM40; subfamily 15
α-amylase (Amy1), EC 3.2.1.1 - Drosophila kikkawai MDL172; GenBank BAB91508.1; UniProt Q8MM99; subfamily 15
α-amylase (Amy2), EC 3.2.1.1 - Drosophila kikkawai MDL172; GenBank BAB91530.1; UniProt Q8MM80; subfamily 15
α-amylase (Amy2), EC 3.2.1.1 - Drosophila kikkawai MDL173; GenBank BAB91531.1; UniProt Q8N0Q3; subfamily 15
α-amylase (Amy1), EC 3.2.1.1 - Drosophila kikkawai MDL178; GenBank BAB91510.1; UniProt Q8MM52; subfamily 15
α-amylase (Amy2), EC 3.2.1.1 - Drosophila kikkawai MDL178; GenBank BAB91532.1; UniProt Q8MLX9; subfamily 15
α-amylase (Amy1), EC 3.2.1.1 - Drosophila kikkawai MIYAKO-2; GenBank BAB91506.1; UniProt Q8MM52; subfamily 15
α-amylase (Amy2), EC 3.2.1.1 - Drosophila kikkawai MIYAKO-2; GenBank BAB91528.1; UniProt Q8MM40; subfamily 15
α-amylase (Amy1), EC 3.2.1.1 - Drosophila kikkawai MIYAKO-4; GenBank BAB91507.1; UniProt Q8MM52; subfamily 15
α-amylase (Amy2), EC 3.2.1.1 - Drosophila kikkawai MIYAKO-4; GenBank BAB91529.1; UniProt Q9NKZ4; subfamily 15
α-amylase (Amy1), EC 3.2.1.1 - Drosophila kikkawai NAGO-1; GenBank BAB91502.1; UniProt Q8N0R0; subfamily 15
α-amylase (Amy2), EC 3.2.1.1 - Drosophila kikkawai NAGO-1; GenBank BAB91524.1; UniProt Q8MM40; subfamily 15
α-amylase (Amy1), EC 3.2.1.1 - Drosophila kikkawai NAGO-2; GenBank BAB91503.1; UniProt Q8N0Q9; subfamily 15
α-amylase (Amy2), EC 3.2.1.1 - Drosophila kikkawai NAGO-2; GenBank BAB91525.1; UniProt Q8MM80; subfamily 15
α-amylase (Amy1), EC 3.2.1.1 - Drosophila kikkawai NAGO-3; GenBank BAB91504.1; UniProt Q8N0Q8; subfamily 15
α-amylase (Amy2), EC 3.2.1.1 - Drosophila kikkawai NAGO-3; GenBank BAB91526.1; UniProt Q8MM80; subfamily 15
α-amylase (Amy1), EC 3.2.1.1 - Drosophila kikkawai NAGO-4; GenBank BAB91505.1; UniProt Q8MM52; subfamily 15
α-amylase (Amy2), EC 3.2.1.1 - Drosophila kikkawai NAGO-4; GenBank BAB91527.1; UniProt Q9NKZ4; subfamily 15
α-amylase (Amy4), EC 3.2.1.1 - Drosophila kikkawai NAHA-1; GenBank BAA95432.1; UniProt Q9N651; subfamily 15
α-amylase (Amy3), EC 3.2.1.1 - Drosophila kikkawai NAHA-1; GenBank BAA95431.1; UniProt Q9N651; subfamily 15
α-amylase (Amy2), EC 3.2.1.1 - Drosophila kikkawai NAHA-1; GenBank BAA95430.1; UniProt Q9NKZ4; subfamily 15
α-amylase (Amy1), EC 3.2.1.1 - Drosophila kikkawai NAHA-1; GenBank BAA95429.1; UniProt Q9NKZ5; subfamily 15
α-amylase (Amy1), EC 3.2.1.1 - Drosophila kikkawai NAHA-2; GenBank BAB91501.1; UniProt Q8MM99; subfamily 15
α-amylase (Amy2), EC 3.2.1.1 - Drosophila kikkawai NAHA-2; GenBank BAB91521.1; UniProt Q9NKZ4; subfamily 15
α-amylase (Amy2), EC 3.2.1.1 - Drosophila kikkawai NAHA-3; GenBank BAB91522.1; UniProt Q8MM40; subfamily 15
α-amylase (Amy2), EC 3.2.1.1 - Drosophila kikkawai NAHA-4; GenBank BAB91523.1; UniProt Q8MM40; subfamily 15
α-amylase (Amy1), EC 3.2.1.1 - Drosophila kikkawai RGN31; GenBank BAB91513.1; UniProt Q8N0Q7; subfamily 15
α-amylase (Amy2), EC 3.2.1.1 - Drosophila kikkawai RGN31; GenBank BAB91535.1; UniProt Q8MM40; subfamily 15
α-amylase (Amy1), EC 3.2.1.1 - Drosophila kikkawai SWB174; GenBank BAB91511.1; UniProt Q8MLY6; subfamily 15
α-amylase (Amy2), EC 3.2.1.1 - Drosophila kikkawai SWB174; GenBank BAB91533.1; UniProt Q8MLX9; subfamily 15
α-amylase (Amy1), EC 3.2.1.1 - Drosophila kikkawai SWB184; GenBank BAB91512.1; UniProt Q8MLY6; subfamily 15
α-amylase (Amy2), EC 3.2.1.1 - Drosophila kikkawai SWB184; GenBank BAB91534.1; UniProt Q8MM40; subfamily 15
α-amylase (Amy4), EC 3.2.1.1 - Drosophila leontia RGN210-8; GenBank BAA95440.1; UniProt Q9NKY6; subfamily 15
α-amylase (Amy3), EC 3.2.1.1 - Drosophila leontia RGN210-8; GenBank BAA95439.1; UniProt Q9NKY7; subfamily 15
α-amylase (Amy2), EC 3.2.1.1 - Drosophila leontia RGN210-8; GenBank BAA95438.1; UniProt Q9NKY8; subfamily 15
α-amylase (Amy1), EC 3.2.1.1 - Drosophila leontia RGN210-8; GenBank BAA95437.1; UniProt Q9NKY9; subfamily 15
α-amylase (Amy3), EC 3.2.1.1 - Drosophila lini 14028-0581.0; GenBank BAA95443.1; UniProt Q8MX60, Q8MX61, Q8MX62, Q9NKY5; subfamily 15
α-amylase (Amy2), EC 3.2.1.1 - Drosophila lini 14028-0581.0; GenBank BAA95442.1; UniProt Q9N6Q7; subfamily 15
α-amylase (Amy1), EC 3.2.1.1 - Drosophila lini 14028-0581.0; GenBank BAA95441.1; UniProt Q9N6Q7; subfamily 15
α-amylase / α-1,4-glucanotransferase (melrel; Amyrel; CG8221), EC 3.2.1.1, 2.4.1.25 - Drosophila melanogaster; GenBank AAK93479.1; UniProt O18408; subfamily 15
α-amylase (AmyD; AmyP; Amy-p; DMA; CG18730), EC 3.2.1.1 - Drosophila melanogaster; GenBank AAA92226.1; UniProt A0A0B4LGS0, P08144, P81641, Q2VY98, Q2VY99, Q2VYA0, Q5BIJ9, Q9BPT3; PDB 8OR6, 8ORP; subfamily 15
α-amylase (Amy), EC 3.2.1.1 - Drosophila sechellia; GenBank BAA04585.1; UniProt Q24642; subfamily 15
α-amylase (virrel; Amyrel), EC 3.2.1.1 - Drosophila virilis; GenBank AAF61427.1; UniProt Q9NJP1; subfamily 15
α-amylase I (Amy I; Ef-Amy I), EC 3.2.1.1 - Eisenia fetida; GenBank BAV13234.1; UniProt A0A173N065; PDB 6M4K, 6M4L, 6M4M; subfamily 24
α-amylase II (Amy2; Amy II; Ef-Amy II), EC 3.2.1.1 - Eisenia fetida; GenBank BCN16346.1; subfamily 24
glycogen branching enzyme (GBE1), EC 2.4.1.18 - Felis catus; GenBank AAR13899.1; UniProt Q6T308; subfamily 8
α-amylase (AmyA), EC 3.2.1.1 - Fusicoccum sp. BCC4124; GenBank ABG48762.1; UniProt Q0Z8K1; subfamily 1
α-amylase (Amy), EC 3.2.1.1 - Gallus gallus; GenBank AAC60246.1; UniProt Q98942; subfamily 24
α-amylase 1 (AmyI;HdAmyI), EC 3.2.1.1 - Haliotis discus discus; GenBank ABO26610.1; UniProt B6RB08; subfamily 24
α-amylase (HdAmy58), EC 3.2.1.1 - Haliotis discus hannai; GenBank BAM74656.1; UniProt L8AW48; subfamily 24
α-amylase (HdAmy82), EC 3.2.1.1 - Haliotis discus hannai; GenBank BAM74657.1; UniProt L8AXN1
α-amylase (Hl-Amy), EC 3.2.1.1 - Holothuria leucospilota; GenBank QIH31159.1
α-amylase (Amy2A) (pancreatic), EC 3.2.1.1 - Homo sapiens; GenBank AAA51724.1; UniProt P04746, P04746, P19961, Q53F26; PDB 1B2Y, 1BSI, 1CPU, 1HNY, 1KB3, 1KBB, 1KBK, 1KGU, 1KGW, 1KGX, 1U2Y, 1U30, 1U33, 1XCW, 1XCX, 1XD0, 1XD1, 1XGZ, 1XH0, 1XH1, 1XH2, 2CPU, 2QMK, 2QV4, 3BAI, 3BAJ, 3BAK, 3BAW, 3BAX, 3BAY, 3CPU, 3IJ7, 3IJ8, 3IJ9, 3OLD, 3OLE, 3OLG, 3OLI, 4GQQ, 4GQR, 4W93, 4X9Y, 5E0F, 5EMY, 5KEZ, 5TD4, 5U3A, 5VA9, 6OBX, 6OCN, 6Z8L; subfamily 24
α-amylase (salivary) (Amy1A;Amy1;HSA), EC 3.2.1.1 - Homo sapiens; GenBank AAH63129.1; UniProt B7ZMD7, P04745, P0DTE7, P0DTE8, P0DUB6, Q6NSB3; PDB 1C8Q, 1JXJ, 1JXK, 1MFU, 1MFV, 1NM9, 1Q4N, 1SMD, 1XV8, 1Z32, 3BLK, 3BLP, 3DHP; subfamily 24
branching-enzyme (Gbe1; HosBE), EC 2.4.1.18 - Homo sapiens; GenBank AAA58642.1; UniProt B4DNJ3, B4DUF1, Q04446, Q04446, Q59ET0; PDB 4BZY, 5CLT, 5CLW; subfamily 8
glycogen-debranching enzyme 1 (AGL), EC 2.4.1.25 - Homo sapiens; GenBank AAB48466.1; UniProt A0A0M4G3H8, A0A0S2A4E4, D3DT51, G1UI17, P35573; PDB 8ZEQ; subfamily 25
α-amylase 1 (Amy1;Amy1.1), EC 3.2.1.1 - Hordeum vulgare; GenBank AAA32929.1; UniProt P00693, Q40017; PDB 1HT6, 1P6W, 1RP8, 1RP9, 1RPK, 2QPS, 2QPU, 3BSG, 3BSH; subfamily 6
α-amylase 2 (Amy2), EC 3.2.1.1 - Hordeum vulgare; GenBank CAA33298.1; UniProt P04063, Q40015; PDB 1AMY, 1AVA, 1BG9; subfamily 6
limit dextrinase (HvLD99), EC 3.2.1.41 - Hordeum vulgare; GenBank AAD04189.1; UniProt O48541, Q9FYY0, Q9S7S8; PDB 2X4B, 2X4C, 2Y4S, 2Y5E, 4AIO, 4CVW, 4J3S, 4J3T, 4J3U, 4J3V, 4J3W, 4J3X; subfamily 13
starch branching enzyme IIa, EC 2.4.1.18 - Hordeum vulgare; GenBank AAC69753.1; UniProt Q9ZTB7; subfamily 8
starch branching enzyme IIb, EC 2.4.1.18 - Hordeum vulgare; GenBank AAC69754.1; UniProt Q9ZTB6; subfamily 8
α-amylase (Amy1;Amy), EC 3.2.1.1 - Hordeum vulgare subsp. vulgare; GenBank CAA72143.1; UniProt O04964; subfamily 6
starch branching enzyme (IbSbe2; IBE; Sbe II), EC 2.4.1.18 - Ipomoea batatas; GenBank BAB64912.1; UniProt Q948N7, Q9AVL7; subfamily 8
α-amylase (LKA2), EC 3.2.1.1 - Lipomyces kononenkoae SPENCER-MARTINSIAE IGC4052B; GenBank AAO12212.1; UniProt Q8J1E4; subfamily 1
α-amylase (Lka1), EC 3.2.1.1 - Lipomyces spencermartinsiae IGC4052B; GenBank AAC49622.1; UniProt Q01117; subfamily 1
α-amylase, EC 3.2.1.1 - Lipomyces starkeyi KSM 22M; GenBank AAN75021.1; UniProt Q6YF33; subfamily 1
α-amylase B (AmyB;Amy), EC 3.2.1.1 - Magallana gigas; GenBank AAL37207.1; UniProt A7YFC4, B2Y8J6, B2Y8J7, B2Y8J8, Q1A744, Q1A745, Q8I7E4, Q8I7E5, Q8I7E6, Q8I7E7, Q8WSG9; subfamily 24
α-amylase (AmyA; McAmyA), EC 3.2.1.1 - Malbranchea cinnamomea S168; GenBank AFD54462.1; UniProt K9L8F3; PDB 3VM7; subfamily 1
isoamylase 3 (plastid) (MeISA3), EC 3.2.1.68 - Manihot esculenta; GenBank AUZ20774.1; UniProt A0A3S7HPI4; subfamily 11
branching enzyme, EC 2.4.1.18 - Manihot esculenta; GenBank CAA54308.1; UniProt Q08130, Q08131; subfamily 8
pullulanase 1 (chloroplastic) (MePUL; Loc110624912), EC 3.2.1.41 - Manihot esculenta; GenBank XP_021626046.1; subfamily 13
α-1,4-glucosidase / α-transglucosidase (Mg-aGlu;AlphaglU), EC 3.2.1.20, 2.4.1.- - Metschnikowia gruessii; GenBank QLP89118.1; UniProt A0A7D6JVY3; subfamily 40
α-1,4-glucosidase (Mr-aGlu;AlphaglU), EC 3.2.1.20, 2.4.1.- - Metschnikowia reukaufii; GenBank QLP89119.1; UniProt A0A7D6JPT0; subfamily 40
α-amylase, EC 3.2.1.1 - Mus musculus; GenBank AAA37221.1; UniProt P00687, Q921Y7, Q99KE6; subfamily 24
α-amylase, EC 3.2.1.1 - Mus musculus; GenBank AAA37230.1; UniProt P00688, Q61297, Q61298, Q61299, Q8C5B4; subfamily 24
α-amylase (MAmy), EC 3.2.1.1 - Musa acuminata; GenBank AAO11776.1; UniProt J7GWN9, Q8GUR0, Q8LJQ6; subfamily 6
α-amylase (CAGL0M03377g), EC 3.2.1.1 - Nakaseomyces glabratus CBS 138; GenBank CAG62470.1; UniProt Q6FJV0; PDB 7P43, 7P44, 7P45; subfamily 8
glycogen-debranching enzyme (GDE;CgGDE;CAGL0G09977g), EC 2.4.1.25 - Nakaseomyces glabratus CBS 138; GenBank CAG59721.1; UniProt Q6FSK0; PDB 5D06, 5D0F, 7EIM, 7EJP, 7EJT, 7EKU, 7EKW, 7EKX; subfamily 25
α-amylase (Amy), EC 3.2.1.1 - Oikopleura dioica; GenBank CAD43105.1; UniProt Q8I7A5
α-amylase (AmyI;Amy1), EC 3.2.1.1 - Ophiostoma floccosum; GenBank ABF72529.1; UniProt Q06SN1, Q06SN2, Q06SN3; subfamily 1
glycogen-debranching enzyme (Agl), EC 2.4.1.25 - Oryctolagus cuniculus; GenBank AAA16364.1; UniProt P35574; subfamily 25
branching-enzyme-3 (Sbe1; Rbe3; BEIIb; OsBEIIb), EC 2.4.1.18 - Oryza sativa; GenBank BAA03738.1; UniProt Q40663; subfamily 8
α-amylase-c (frameshift) (fragment), EC 3.2.1.1 - Oryza sativa Indica Group; GenBank CAA36485.1; UniProt A2WPU3, P27940
isoamylase 1 (Isa1; OsISA1; Su1; Sugary-1; Os08g0520900), EC 3.2.1.68 - Oryza sativa Japonica Group; GenBank BAC75533.1; UniProt D0TZF0, D0TZF0, O80403, Q84L53; PDB 9J60, 9J6X, 9LFN; subfamily 11
starch-branching enzyme 1 (Sbe1; Rbe1; BEI; OsBEI; Os06g0726400), EC 2.4.1.18 - Oryza sativa Japonica Group; GenBank BAF20543.1; UniProt A0A076FSW4, A0A0P0X161, A0A0P0X168, A1YQH7, A1YQH8, B7EAH2, Q01401, Q0D9D0, Q7XZP9; PDB 3AMK, 3AML, 3VU2, 7ML5; subfamily 8
α-amylase 1A / I-1 (α-Amy7;RAmy1A;Amy1.1;AmyI-1;Os02g0765600), EC 3.2.1.1 - Oryza sativa Japonica Group; GenBank BAF10134.1; UniProt B7ES61, P17654, Q0DXA4; PDB 3WN6; subfamily 6
α-amylase (RAmy3A;Os09g0457400), EC 3.2.1.1 - Oryza sativa Japonica Group; GenBank CAA39776.1; UniProt P27932, Q0J184; subfamily 6
isoamylase 3 (OsISA3; Os09g0469400), EC 3.2.1.68 - Oryza sativa Japonica Group; GenBank BAD19754.1; UniProt B9G434; subfamily 11
α-amylase 2A (RAmy2A;Amy2A;Os06g0713800), EC 3.2.1.1 - Oryza sativa Japonica Group; GenBank BAD54103.1; UniProt B7E3X5, Q0D9J1; subfamily 6
α-amylase 3E / II-3 (α-Amy8;AmyII-3;RAmy3E;Amy1.4;Os08g0473600), EC 3.2.1.1 - Oryza sativa Japonica Group; GenBank BAD09334.1; UniProt A3BU20, P27934, Q0J528; subfamily 6
α-amylase 3B/3C / II-5/6 (α-Amy6;AmyII-5;AmyII-6;RAmy3B/Ramy3C;Amy1.7;Os09g0457800), EC 3.2.1.1 - Oryza sativa Japonica Group; GenBank BAD38369.1; UniProt A0A1B0SZS4, P27939, P27939, Q0J182; subfamily 6
branching enzyme (Sbe4; BEIIa; OsBEIIa), EC 2.4.1.18 - Oryza sativa Japonica Group; GenBank ACY56142.1; UniProt D0TZK6, Q9SXI9, W8SQR9; subfamily 8
pullulanase (OsPul; R-enzyme; Os04g0164900), EC 3.2.1.41 - Oryza sativa Japonica Group; GenBank BAA28632.1; UniProt A0A0P0W7K6, D0TZG4, D0TZG6, O64454, P93416, Q0JF44, Q7X834; subfamily 13
Maltosidase (PXSUH2, partial), EC 3.2.1.20 - Papilio xuthus; GenBank AYD61467.1; UniProt A0A386IRT1; subfamily 17
Sucrose hydrolase (PxSUH1, partial), EC 3.2.1.48 - Papilio xuthus; GenBank AYD61466.1; UniProt A0A386IRS6; subfamily 17
starch branching enzyme II (BE-II;ChlBE), EC 2.4.1.18 - Parachlorella kessleri 11 H (= IAM C-531); GenBank BAF98234.1; UniProt A9ZPD1; subfamily 8
cell-wall active enzyme / α-amylase (Amy1;PbrAmy1), EC 3.2.1.1 - Paracoccidioides brasiliensis IVIC Pb73 / ATCC 3207; GenBank ABS11196.1; UniProt A7L832; subfamily 5
α-amylase, EC 3.2.1.1 - Pecten maximus; GenBank CAA68065.1; UniProt P91778; subfamily 24
α-amylase 1, EC 3.2.1.1 - Penaeus vannamei; GenBank CAA54524.1; UniProt Q26193, Q67C51; subfamily 24
α-amylase (Amy), EC 3.2.1.1 - Penaeus vannamei; GenBank CAB65553.1; UniProt Q67C50, Q9U0F6; subfamily 24
α-amylase (Amy), EC 3.2.1.1 - Penaeus vannamei; GenBank CAB65552.2; UniProt Q9U0F9; subfamily 24
α-amylase (PDE_01201) (Amy13A), EC 3.2.1.1 - Penicillium oxalicum 114-2; GenBank EPS26265.1; UniProt S7Z6T2; subfamily 1
α-amylase (PcAmy), EC 3.2.1.1 - Penicillium sp. 3-5; GenBank AIF73124.1; UniProt A0A075M165; subfamily 1
α-amylase (Amy1), EC 3.2.1.1 - Phanerochaete chrysosporium BKM-F-1767 / ATCC 24725; GenBank ABO42285.1; UniProt A5Y589; subfamily 1
branching enzyme (PvSbe2), EC 2.4.1.18 - Phaseolus vulgaris; GenBank BAA82348.2; UniProt Q9XIS5; subfamily 8
branching enzyme (PvSbe1;Kbe3), EC 2.4.1.18 - Phaseolus vulgaris; GenBank BAA82349.1; UniProt Q9XIS4; subfamily 8
α-glucosidase (MAL1), EC 3.2.1.20 - Pichia angusta CBS4732; GenBank AAF69018.1; UniProt Q9P8G8; subfamily 40
α-amylase, EC 3.2.1.1 - Pichia burtonii 15-1; GenBank BAF98616.1; UniProt A9ZPM0; subfamily 1
α-amylase (AmyA1), EC 3.2.1.1 - Pseudogymnoascus pannorum ( formerly Geomyces pannorum); GenBank AMR43301.1; UniProt A0A142I5C4; subfamily 1
α-amylase (Amy2A), EC 3.2.1.1 - Pseudopleuronectes americanus; GenBank AAF65827.1; UniProt Q9I9H6; subfamily 24
α-amylase (Amy1), EC 3.2.1.1 - Rattus norvegicus; GenBank AAA40725.1; UniProt A6HV60, P00689; subfamily 24
α-amylase (Amy1), EC 3.2.1.1 - Rattus norvegicus; GenBank AAH88228.1; UniProt A6HV62, Q5I0L0, Q99N59; subfamily 24
glycogen branching enzyme, EC 2.4.1.18 - Rhizomucor miehei; GenBank AGV00788.1; UniProt A0A059Q746; subfamily 8
α-amylase (RpAM), EC 3.2.1.1 - Rhizomucor pusillus; GenBank CAH04003.1; UniProt M9TI89; PDB 6SAV; subfamily 1
α-amylase (Amy; RpAmy), EC 3.2.1.1 - Rhizomucor pusillus GX-3; GenBank AGJ52081.1; UniProt M9TI89; subfamily 1
α-amylase (Amy;RoAmy), EC 3.2.1.1 - Rhizopus arrhizus CICIM F0071; GenBank ADL28123.1; UniProt E2G4G0; subfamily 1
α-amylase, EC 3.2.1.1 - Rhodnius prolixus; GenBank JAA77077.1; UniProt R4FNU5; subfamily 15
α-glucosidase (Mal6S; Mal62; ScMAL62), EC 3.2.1.20 - Saccharomyces carlsbergensis CB11; GenBank AAA34757.1; UniProt P07265; subfamily 40
oligo-α-1,6-glucosidase, EC 3.2.1.10 - Saccharomyces cerevisiae D-346; GenBank BAD00094.1; UniProt E1AFY6, P53051, Q76CZ0; subfamily 40
α-glucosidase (Ima4;Fsp2;YJL221C), EC 3.2.1.10 - Saccharomyces cerevisiae S288c; GenBank CAA83990.1; UniProt E1AFY9, P0CW40, P0CW41, P40439; subfamily 40
α-glucosidase (Ima2;IMA2;YOL157c), EC 3.2.1.10 - Saccharomyces cerevisiae S288c; GenBank CAA99179.1; UniProt E1AFY7, Q08295; subfamily 40
oligo-α-1,6-glucosidase / isomaltase (Ima1;IMA1;Fsp2;YGR287c), EC 3.2.1.10 - Saccharomyces cerevisiae S288c; GenBank BAA07818.1; UniProt E1AFY6, P53051; PDB 3A47, 3A4A, 3AJ7, 3AXH, 3AXI; subfamily 40
α-glucosidase (Mal1S;Mal12;YGR292W), EC 3.2.1.20 - Saccharomyces cerevisiae S288c; GenBank CAA97325.1; UniProt E1AFY8, P53341; subfamily 40
α-glucosidase (AGL;Mal3S;Mal32;YBR299W;YBR2117), EC 3.2.1.20 - Saccharomyces cerevisiae S288c; GenBank CAA85264.1; UniProt P38158; subfamily 40
α-glucosidase (Ima3;IMA3;YIL172C), EC 3.2.1.10 - Saccharomyces cerevisiae S288c; GenBank CAA87020.1; UniProt E1AFY9, P0CW40, P0CW41, P40439; subfamily 40
α-glucosidase (Ima5;IMA5;YJL216c), EC 3.2.1.10 - Saccharomyces cerevisiae S288c; GenBank CAA83995.1; UniProt P40884; subfamily 40
branching-enzyme (Glc3;Gha1;SacBE;YEL011W), EC 2.4.1.18 - Saccharomyces cerevisiae S288c; GenBank AAB64488.1; UniProt D3DLN8, P32775; subfamily 8
glycogen-debranching enzyme (YPR184W; Gdb1), EC 2.4.1.25 - Saccharomyces cerevisiae S288c; GenBank AAB68117.1; UniProt Q06625, Q06625; subfamily 25
α-amylase (Alp1; Sfamy), EC 3.2.1.1 - Saccharomycopsis fibuligera; GenBank CAA29233.1; UniProt E7D897, P21567; subfamily 1
α-amylase (SfAmy KZ), EC 3.2.1.1 - Saccharomycopsis fibuligera KZ; GenBank ADD80242.1; UniProt D4P4Y7; subfamily 1
α-amylase (Amy1), EC 3.2.1.1 - Saitozyma flava; GenBank ABS76467.1; UniProt A7LGW4; subfamily 1
sucrose hydrolase (ScSuh), EC 3.2.1.48 - Samia ricini; GenBank BAP18685.1; UniProt A0A077JF78; subfamily 17
α-amylase (Amy1;Amy), EC 3.2.1.1 - Schwanniomyces occidentalis ATCC 26077; GenBank CAA34162.1; UniProt P19269; subfamily 1
α-amylase (Swa2), EC 3.2.1.1 - Schwanniomyces occidentalis ATCC 26077; GenBank CAA51912.1; UniProt Q08806; subfamily 1
α-amylase (Amy54;Amy43), EC 3.2.1.1, 3.2.1.116 - Sclerotinia sclerotiorum; GenBank ACN82436.1; UniProt C0LW29; subfamily 1
isoamylase isoform 3 (Isa3; StIsa3), EC 3.2.1.68 - Solanum tuberosum; GenBank AAN15319.1; UniProt Q84YG5; subfamily 11
branching enzyme (Sbe1;Sbe), EC 2.4.1.18 - Solanum tuberosum; GenBank CAA49463.1; UniProt A0A290WH17, O04864, P30924; subfamily 8
isoamylase isoform 1 (Isa1; StIsa1), EC 3.2.1.68 - Solanum tuberosum; GenBank AAN95785.1; UniProt Q84YG7; subfamily 11
pullulanase (PULSPO), EC 3.2.1.41 - Spinacia oleracea; GenBank AAN26412.1; UniProt Q41386; subfamily 13
α-amylase (PA) (pancreatic), EC 3.2.1.1 - Struthio camelus P83053 24
α-amylase (Ppa; PPA) (pancreatic), EC 3.2.1.1 - Sus scrofa; GenBank AAF02828.1; UniProt P00690; PDB 1BVN, 1DHK, 1HX0, 1JFH, 1KXQ, 1KXT, 1KXV, 1OSE, 1PIF, 1PIG, 1PPI, 1UA3, 1VAH, 1WO2, 3L2L, 3L2M, 4X0N; subfamily 24
α-amylase, EC 3.2.1.1 - Tenebrio molitor P56634 1CLV[A]
amylase-1, EC 3.2.1.1 - Tetraodon nigroviridis; GenBank CAC87125.1; UniProt Q8UWE5; subfamily 24
amylase-3, EC 3.2.1.1 - Tetraodon nigroviridis; GenBank CAC87127.1; UniProt Q8UWE3; subfamily 24
α-amylase (TeAM), EC 3.2.1.1 - Thamnidium elegans A0A5S8WFA7 6SAO[A] 1
α-amylase (TdAmyA; VTN31DRAFT_2228), EC 3.2.1.1 - Thermomyces dupontii NRRL 2155; GenBank KAL1971607.1; subfamily 1
α-amylase, EC 3.2.1.1 - Thermomyces lanuginosus; GenBank CAA03110.1; subfamily 1
α-amylase I, EC 3.2.1.1 - Tribolium castaneum; GenBank AAA03708.1; UniProt Q26854, U3N7E6, U3NE54; subfamily 15
α-amylase II, EC 3.2.1.1 - Tribolium castaneum; GenBank AAA03709.1; UniProt Q26855; subfamily 15
α-amylase (TRa2), EC 3.2.1.1 - Trichoderma viride IAM 5141 / JCM22452; GenBank BAG69580.1; UniProt B5BQC3; subfamily 1
sucrose hydrolase (TvSUH), EC 3.2.1.48 - Trilocha varians; GenBank BAP18684.1; UniProt A0A077JM77; subfamily 17
isoamylase 3 (Isa3;TaISA3), EC 3.2.1.68 - Triticum aestivum; GenBank AEV92948.1; UniProt A0A9R1HWQ7, G9HXG8; subfamily 11
α-amylase, EC 3.2.1.1 - Triticum aestivum; GenBank AAA34259.1; UniProt P08117; subfamily 6
branching enzyme, EC 2.4.1.18 - Triticum aestivum; GenBank AAB17086.1; UniProt O24397; subfamily 8
branching enzyme I, EC 2.4.1.18 - Triticum aestivum; GenBank CAB40980.1; UniProt A0A3B6RPZ8, A0A3B6RSV5, Q9FUU8, Q9XGB1, Q9XGB2, Q9XGB3; subfamily 8
branching enzyme I, EC 2.4.1.18 - Triticum aestivum; GenBank AAU99038.1; UniProt A3F8A9, O04074; subfamily 8
branching enzyme II, EC 2.4.1.18 - Triticum aestivum; GenBank CAA72154.1; UniProt A0A1D5UII2, A0A9R1ETZ4, A0A9R1K0D7, G3CCE7, P93691; subfamily 8
isoamylase, EC 3.2.1.68 - Triticum aestivum; GenBank AAL31015.1; UniProt Q8VWM3, Q8VWN0, Q8W546, Q8W547; subfamily 11
limit dextrinase (LD1), EC 3.2.1.41 - Triticum aestivum; GenBank ABL84490.1; UniProt A0A3B6R9Y4, A1YUM8, Q93XN7; subfamily 13
starch branching enzyme 2 (Sbe2), EC 2.4.1.18 - Triticum aestivum CHEYENNE; GenBank AAG27623.1; UniProt B9W4U7, Q9FUU7; subfamily 8
starch branching enzyme 1 (Sbe1D), EC 2.4.1.18 - Triticum aestivum CHEYENNE; GenBank AAG27621.1; UniProt O04074; subfamily 8
α-amylase (ORF17588; NFAmy13A), EC 3.2.1.1 - uncultured Aspergillus; GenBank AVI31080.1; UniProt A0A2P1ANM2; subfamily 1
α-amylase (NFAmy13B), EC 3.2.1.1 - uncultured fungus; GenBank UIX27107.1; subfamily 5
α-amylase, EC 3.2.1.1 - Valsaria rubricosa CBS 848.96; GenBank CAJ21046.1; subfamily 1
α-amylase, EC 3.2.1.1 - Vigna angularis; GenBank BAC76729.1; UniProt Q7X9T1; subfamily 6
α-amylase, EC 3.2.1.1 - Vigna mungo; GenBank CAA37217.1; UniProt P17859; subfamily 6
α-amylase (AMY), EC 3.2.1.1 - Vigna radiata 1803517A 6
α-amylase, EC 3.2.1.1 - Zabrotes subfasciatus; GenBank AAF73435.1; UniProt Q9N2P9; subfamily 15
α-amylase, EC 3.2.1.1 - Zea mays; GenBank ACF88424.1; UniProt B4G231, Q41770; subfamily 6
branching enzyme I, EC 2.4.1.18 - Zea mays; GenBank AAA82735.1; UniProt A5HJZ8, Q41740, Q7DNA5, Q84XW7; subfamily 8
branching enzyme IIa, EC 2.4.1.18 - Zea mays; GenBank AAB67316.1; UniProt O24421; subfamily 8
branching enzyme IIb (Sbe1;SBEIIb), EC 2.4.1.18 - Zea mays; GenBank AAA18571.1; UniProt A4GUI1, C0P9A9, O81387, Q08047; subfamily 8
isoamylase (Isa1;Su1;Su-1;Sugary1;Sugary-1), EC 3.2.1.68 - Zea mays; GenBank ACG43008.1; UniProt B6U0X5, O22637, Q41742; subfamily 11
pullulanase (Zpu1), EC 3.2.1.41 - Zea mays; GenBank AAD11599.1; UniProt O81638; subfamily 13
pullulanase (Npu193A), EC 3.2.1.41 - uncultured microorganism; GenBank ABS59068.1; UniProt A7LI67; subfamily 20
α-amylase (BD5063), EC 3.2.1.1 - uncultured organism; GenBank AAM48114.1; UniProt Q8JZK3; subfamily 7
α-amylase, EC 3.2.1.20 - uncultured organism; GenBank ADD61603.1; UniProt D9ZE49
amylase, EC 3.2.1.20 - uncultured organism; GenBank ADD61706.1; UniProt D9ZEF2; subfamily 11
α-amylase, EC 3.2.1.20 - uncultured organism; GenBank ADD61616.1; UniProt D9ZE62
α-amylase, EC 3.2.1.20 - uncultured organism; GenBank ADD61669.1; UniProt D9ZEB5; subfamily 14
α-amylase, EC 3.2.1.1 - uncultured organism; GenBank ADD61689.1; UniProt D9ZED5; subfamily 5
amylase, EC 3.2.1.20 - uncultured organism; GenBank ADD61743.1; UniProt D9ZEH9; subfamily 14
pullulanase (PulA; mgs_ika_101_pul_pulA_2), EC 3.2.1.41 - uncultured organism; GenBank WPA94127.1; subfamily 14
amylopullulanase (Apu; mgs_ika_794_amypul_apu_1), EC 3.2.1.1, 3.2.1.41 - uncultured organism; GenBank WPA94123.1; subfamily 39
amylopullulanase (Apu2; mgs_ika_3655_amypul_apu_2), EC 3.2.1.1, 3.2.1.41 - uncultured organism; GenBank WPA94117.1; subfamily 39
α-amylase (mgs_ika_339_alpha_amylase), EC 3.2.1.1 - uncultured organism; GenBank WPA94126.1; subfamily 36
ORF, EC 3.2.1.1 - uncultured organism; GenBank AGU10738.1; UniProt T1W7I3; subfamily 6
α-amylase (I3C6; AmyI3C6), EC 3.2.1.1 - uncultured organism; GenBank AIB09475.1; UniProt A0A060DAC6; subfamily 5
cyclomaltodextrinase (RA.04;RA.04-1;AmyA), EC 3.2.1.54 - unidentified microorganism; GenBank CAJ19153.1; UniProt Q2YI50; subfamily 46
isoamylase, EC 3.2.1.68 - Oryza sativa; GenBank BAA29041.1; UniProt D0TZF0, O80403; subfamily 11
α-amylase (Amy1.1;Amy1-1), EC 3.2.1.1 - Oryza sativa; GenBank AAA33885.1; UniProt P17654; subfamily 6
α-amylase, EC 3.2.1.1 - Oryza sativa; GenBank AAA33897.1; subfamily 6
α-amylase, EC 3.2.1.1 - Oryza sativa Indica Group; GenBank CAA45903.1; UniProt A2YGY2, P27941; subfamily 6
α-1,3-glucan synthase (Ags1;AGS1), EC 2.4.1.183, 2.4.1.183 - Paracoccidioides brasiliensis Pb01 / ATCC-MYA-826; GenBank AAV52833.1; UniProt Q5S3X6; subfamily 22
α-amylase, EC 3.2.1.1 - Phaedon cochleariae; GenBank CAA76926.1; UniProt O97396; subfamily 15
α-amylase, EC 3.2.1.1 - Phaseolus vulgaris; GenBank BAA33879.1; UniProt Q9ZP43; subfamily 6
branching enzyme I (SBE1;SBEI), EC 2.4.1.18 - Pisum sativum; GenBank CAA56319.1; UniProt Q41058; subfamily 8
branching enzyme II (SBEII), EC 2.4.1.18 - Pisum sativum; GenBank CAA56320.1; UniProt Q41059; subfamily 8
SPAC4A8.01 (Meu30), EC 3.2.1.1 - Schizosaccharomyces pombe 972h-; GenBank CAB11471.1; UniProt O14154; subfamily 1
α-1,3-glucan synthase (Mok12;Pi011;SPBC32H8.13C), EC 2.4.1.183, 2.4.1.183 - Schizosaccharomyces pombe 972h-; GenBank CAC37503.1; UniProt Q9UUL4; subfamily 22
α-1,3-glucan synthase (Mok13;SPBC16D10.05), EC 2.4.1.183 - Schizosaccharomyces pombe 972h-; GenBank BAA76559.1; UniProt Q9Y719; subfamily 22
cell-wall active enzyme (Aah3;SPCC63.02c), EC 2.4.1.- - Schizosaccharomyces pombe 972h-; GenBank CAB40006.1; UniProt Q9Y7S9; subfamily 1
α-1,3-/α-1,4-glucan synthase (Ags1;Mok1;SPCC1281.01;SPCC338.01C;SPCC17A7.01), EC 2.4.1.-, 2.4.1.183, 2.4.1.183 - Schizosaccharomyces pombe 972h-; GenBank AAC31430.1; UniProt Q9USK8; subfamily 22
α-amylase (Amy1), EC 3.2.1.1 - Solanum tuberosum; GenBank AAA91884.1; UniProt Q41442; subfamily 6
branching enzyme II (Sbe), EC 2.4.1.18 - Solanum tuberosum; GenBank CAB40748.1; UniProt Q9T0N2, Q9T0N3, Q9XGA5, Q9XGA6, Q9XGA7, Q9XGA8, Q9XGA9; subfamily 8
branching enzyme II (Sbe-II), EC 2.4.1.18 - Solanum tuberosum; GenBank ABE12606.1; UniProt O49953; subfamily 8
starch branching enzyme IIb (SbeIIb), EC 2.4.1.18 - Sorghum bicolor; GenBank AAP72267.1; UniProt Q7XZK7; subfamily 8
branching enzyme, EC 2.4.1.18 - Sorghum bicolor; GenBank AAD50279.2; UniProt Q9M6P8; subfamily 8
α-1,3-glucan synthase (Ags1;MgAGS1;MG09639;MGG_09639), EC 2.4.1.183 - Magnaporthe oryzae 70-15; GenBank EAA48102.1; subfamily 22